Phytohormone action > jasmonic acid > biosynthesis > allene oxidase cyclase (AOC)
Durio zibethinus, MapMan bin assignment (PLAZA 5.0)

Identifier: 11.7.1.4
Parent bin: Phytohormone action > jasmonic acid > biosynthesis

Genes assigned to this bin (4):
Duzib268G0546, Duzib251G0671, Duzib133G0585, Duzib268G0360
